Glycolysis in Cysteiniphilum litorale

Class: Carbohydrate degradation. Proteins placed by automatic annotation (unreviewed entries).

Sub-pathway: D-glyceraldehyde 3-phosphate and glycerone phosphate from D-glucose
Step 2 of 4: glucose-6-phosphate isomerase (EC 5.3.1.9). Genes: pgi (GCM10010995_09020, A0A8J2Z413)
  alpha-D-glucose 6-phosphate = beta-D-fructose 6-phosphate [RHEA:11816]
Step 4 of 4: fructose-bisphosphate aldolase (EC 4.1.2.13). Genes: fbaB (GCM10010995_21010, A0A8J2Z616)
  beta-D-fructose 1,6-bisphosphate = D-glyceraldehyde 3-phosphate + dihydroxyacetone phosphate [RHEA:14729]

Sub-pathway: D-glyceraldehyde 3-phosphate from glycerone phosphate
Step 1 of 1: triose-phosphate isomerase (EC 5.3.1.1). Genes: tpiA (GCM10010995_11810, A0A8J3E936)
  D-glyceraldehyde 3-phosphate = dihydroxyacetone phosphate [RHEA:18585]

Sub-pathway: pyruvate from D-glyceraldehyde 3-phosphate
Step 2 of 5: phosphoglycerate kinase (EC 2.7.2.3). Genes: pgk (GCM10010995_20990, A0A8J2Z612)
  (2R)-3-phosphoglycerate + ATP = (2R)-3-phospho-glyceroyl phosphate + ADP [RHEA:14801]
Step 3 of 5: phosphoglycerate mutase (2,3-diphosphoglycerate-dependent) (EC 5.4.2.11); phosphoglycerate mutase (2,3-diphosphoglycerate-independent) (EC 5.4.2.12). Genes: gpmI (GCM10010995_22000, A0A8J3E933)
  (2R)-2-phosphoglycerate = (2R)-3-phosphoglycerate [RHEA:15901]
Step 4 of 5: phosphopyruvate hydratase (EC 4.2.1.11). Genes: eno (GCM10010995_02400, A0A8J2Z2B5)
  (2R)-2-phosphoglycerate = phosphoenolpyruvate + H2O [RHEA:10164]
Step 5 of 5: pyruvate kinase (EC 2.7.1.40). Genes: pyk (GCM10010995_21000, A0A8J2Z5S3)
  pyruvate + ATP = phosphoenolpyruvate + ADP + H(+) [RHEA:18157]
